Organism: Acinetobacter tjernbergiae DSM 14971 = CIP 107465. Proteins placed by automatic annotation (unreviewed entries).

Sub-pathway: 1-deoxy-D-xylulose 5-phosphate from D-glyceraldehyde 3-phosphate and pyruvate
Step 1 of 1: 1-deoxy-D-xylulose-5-phosphate synthase (EC 2.2.1.7). Genes: dxs (F990_02975, V2UHC0)
  D-glyceraldehyde 3-phosphate + pyruvate + H(+) = 1-deoxy-D-xylulose 5-phosphate + CO2 [RHEA:12605]

Pathway: 1-deoxy-D-xylulose 5-phosphate biosynthesis (metabolic intermediate biosynthesis) in Acinetobacter tjernbergiae DSM 14971 = CIP 107465.
